ADP-L-glycero-beta-D-manno-heptose biosynthesis in Yersinia ruckeri

Class: Nucleotide-sugar biosynthesis. Proteins placed by automatic annotation (unreviewed entries).

Sub-pathway: ADP-L-glycero-beta-D-manno-heptose from D-glycero-beta-D-manno-heptose 7-phosphate
Step 1 of 4: D-glycero-beta-D-manno-heptose-7-phosphate kinase (EC 2.7.1.167); D-glycero-beta-D-manno-heptose 1-phosphate adenylyltransferase (EC 2.7.7.70). Genes: rfaE (NCTC10476_02627, A0A085U3H2)
  D-glycero-beta-D-manno-heptose 7-phosphate + ATP = D-glycero-beta-D-manno-heptose 1,7-bisphosphate + ADP + H(+) [RHEA:27473]
  D-glycero-beta-D-manno-heptose 1-phosphate + ATP + H(+) = ADP-D-glycero-beta-D-manno-heptose + diphosphate [RHEA:27465]
Step 4 of 4: ADP-glyceromanno-heptose 6-epimerase (EC 5.1.3.20). Genes: rfaD (NCTC10476_02167, A0A085U3Q1)
  ADP-D-glycero-beta-D-manno-heptose = ADP-L-glycero-beta-D-manno-heptose [RHEA:17577]
